Glycerolipid metabolism in unclassified Lachnospiraceae (metagenomic species pangenome msp_1402)
Subsystem of Gut microbiome atlas model msp_1402, a genome-scale metabolic model of unclassified Lachnospiraceae (metagenomic species pangenome msp_1402). It holds 12 reactions.
The model file names no subsystems; reactions are grouped by the subsystem or pathway that their identifiers have in BiGG, VMH, KEGG or MetaCyc, so a group may be only a fragment of its pathway.

1. Glycerol:NAD+ oxidoreductase, EC 1.1.1.6
   NADH + H+ + Glycerone → NAD + Glycerol  (cytosol)

2. ATP:glycerol 3-phosphotransferase, EC 2.7.1.30
   ATP + Glycerol → ADP + Glycerol-3-phosphate  (cytosol)

3. acyl-CoA:sn-glycerol-3-phosphate 1-O-acyltransferase, EC 2.3.1.15
   Glycerol-3-phosphate + Acyl-CoA → CoA + 1-Acyl-sn-glycerol 3-phosphate  (cytosol)

4. 1-acylglycerol-3-phosphate O-acyltransferase, EC 2.3.1.51
   1-Acyl-sn-glycerol 3-phosphate + Acyl-CoA → CoA + 1,2-diacyl-sn-glycerol 3-phosphate  (cytosol)

5. Glycerol:NAD+ oxidoreductase, EC 1.1.1.1, 1.1.1.2, 1.1.1.21, 1.1.1.72
   NADH + H+ + D-Glyceraldehyde → NAD + Glycerol  (cytosol)

6. Glycerol:NADP+ oxidoreductase, EC 1.1.1.1, 1.1.1.2, 1.1.1.21, 1.1.1.72
   NADPH + H+ + D-Glyceraldehyde → NADP + Glycerol  (cytosol)

7. D-Glyceraldehyde:NAD+ oxidoreductase, EC 1.2.1.3
   H2O + NAD + D-Glyceraldehyde → NADH + 2 H+ + Glycerate  (cytosol)

8. propane-1,3-diol:NAD+ 1-oxidoreductase, EC 1.1.1.202
   NADH + H+ + 3-Hydroxypropanal → NAD + 1,3-Propanediol  (cytosol)

9. Phosphatidylglycerol:membrane-derived-oligosaccharide-D-glucose, EC 2.7.8.20
   Phosphatidylglycerol + Diglucosyl-diacylglycerol ⇌ 1,2-Diacyl-sn-glycerol + Glycerophosphoglycoglycerolipid  (cytosol)

10. ATP:1,2-diacylglycerol 3-phosphotransferase, EC 2.7.1.107
   ATP + 1,2-Diacyl-sn-glycerol → ADP + 1,2-diacyl-sn-glycerol 3-phosphate  (cytosol)

11. 1,2-Diacyl-sn-glycerol acylhydrolase, EC 3.1.1.3, 3.1.1.79
   H2O + 1,2-Diacyl-sn-glycerol → Carboxylic acid + H+ + Glyceride  (cytosol)

12. Glycerol-ester acylhydrolase, EC 3.1.1.23, 3.1.1.79
   H2O + Glyceride → Carboxylic acid + H+ + Glycerol  (cytosol)